UDP-alpha-D-xylose biosynthesis in Chitinophaga varians

Class: Nucleotide-sugar biosynthesis. Proteins placed by automatic annotation (unreviewed entries).

Other members. Genes: HGH92_15100 (A0A847S270)
